Glyoxylate and dicarboxylate metabolism in Bacillus vallismortis DV1 F 3
Subsystem of AGORA2 Bacillus vallismortis DV1 F 3, a genome-scale metabolic model of Bacillus vallismortis DV1 F 3, version 2.01. It holds 12 reactions and 14 genes.

1. Formate Dehydrogenase, EC 1.2.1.2
   Formate + NAD+ => CO2 + NADH  (cytosol)
   Genes: (g.23549.CDS.2415 or g.23549.CDS.141) or g.23549.CDS.3342 or g.23549.CDS.1290

2. glu-L[c]:ferredoxin oxidoreductase (transaminating), EC 1.4.7.1
   Oxidized ferredoxin + 2 L-glutamate <=> 2-Oxoglutarate + Reduced ferredoxin + L-glutamine  (cytosol)
   Genes: 1051502.3.1578_5.peg

3. lacaldehyde reductase (S-propane-1,2-diol forming), EC 1.1.1.77
   H+ + (S)-lactaldehyde + NADH <=> (S)-propane-1,2-diol + NAD+  (cytosol)

4. (R,R)-tartrate carboxy-lyase (D-glycerate-forming), EC 4.1.1.73
   H+ + L-tartrate <=> CO2 + D-glycerate  (cytosol)
   Genes: g.23549.CDS.3423 and g.23549.CDS.3423

5. tartronate semialdehyde reductase, NADP, EC 1.1.1.60
   2-Hydroxy-3-oxopropanoate + H+ + NADPH <=> D-glycerate + NADP+  (cytosol)
   Genes: (g.23549.CDS.1840 or g.23549.CDS.3579) or (g.23549.CDS.3579 or g.23549.CDS.1840)

6. tartrate dehydrogenase, EC 1.1.1.93
   NAD+ + L-tartrate <=> H+ + NADH + Oxaloglycolate  (cytosol)
   Genes: (g.23549.CDS.3423 and g.23549.CDS.3423) or g.23549.CDS.3423

7. meso-Tartaric acid:NAD+ oxidoreductase, EC 1.1.1.93
   NAD+ + meso-Tartrate <=> H+ + NADH + Oxaloglycolate  (cytosol)
   Genes: (g.23549.CDS.3423 and g.23549.CDS.3423) or g.23549.CDS.3423

8. tartronate semialdehyde reductase irreversible
   2-Hydroxy-3-oxopropanoate + H+ + NADH => D-glycerate + NAD+  (cytosol)
   Genes: (g.23549.CDS.1840 or g.23549.CDS.3579) or (g.23549.CDS.3579 or g.23549.CDS.1840)

9. Glyoxylate Oxidase
   glyoxylate + H2O + NAD+ => 2 H+ + NADH + oxalate(2-)  (cytosol)
   Genes: g.23549.CDS.4110 or g.23549.CDS.3329 or g.23549.CDS.1405

10. Glycolate dehydrogenase (NAD), EC 1.1.1.26
   glyoxylate + H+ + NADH => glycolate + NAD+  (cytosol)
   Genes: (g.23549.CDS.1373 and (g.23549.CDS.1373 or g.23549.CDS.3111)) or g.23549.CDS.1373

11. Glycolate oxidase, EC 1.1.3.15
   glycolate + O2 => glyoxylate + Hydrogen peroxide  (cytosol)
   Genes: unknown gene and g.23549.CDS.1949

12. Glycolate Dehydrogenase (NADP), EC 1.1.1.79
   glyoxylate + H+ + NADPH => glycolate + NADP+  (cytosol)
   Genes: g.23549.CDS.1373 and (g.23549.CDS.1373 or g.23549.CDS.3111)

Genes: g.23549.CDS.2415, g.23549.CDS.141, g.23549.CDS.3342, g.23549.CDS.1290, 1051502.3.1578_5.peg, g.23549.CDS.4110, g.23549.CDS.3329, g.23549.CDS.1405, g.23549.CDS.1373, g.23549.CDS.3111, g.23549.CDS.1949, g.23549.CDS.3423, g.23549.CDS.1840, g.23549.CDS.3579